One subsystem of EMBL GEMs Planobispora rosea ATCC 53733, a genome-scale metabolic model of Planobispora rosea ATCC 53733: 3 reactions and 7 genes.
The model file names no subsystems; reactions are grouped by the subsystem or pathway that their identifiers have in BiGG, VMH, KEGG or MetaCyc, so a group may be only a fragment of its pathway.

reaction | equation | compartment | EC | gene rule | PMID
Glycolate oxidase | Glycolate + O2 -> Glyoxylate + Hydrogen peroxide | cytosol | 1.1.3.15 | WP_084780337.1 or (WP_068922045.1 and WP_068922046.1 and WP_084779696.1) | -
Glyoxylate oxidase | Glyoxylate + H2O + NAD+ -> 2 H+ + NADH + Oxalate | cytosol | - | WP_068920911.1 or WP_068923797.1 | -
Glycine oxidase | Glycine + H2O + O2 -> Glyoxylate + Hydrogen peroxide + Ammonium | cytosol | 1.4.3.19, 1.4.3.3 | WP_068924131.1 | -

Subsystem: Glyoxylate and dicarboxylate metabolism